Reactions with no subsystem in Gilvimarinus agarilyticus JEA5
Subsystem of EMBL GEMs Gilvimarinus agarilyticus JEA5, a genome-scale metabolic model of Gilvimarinus agarilyticus JEA5. It holds 13 reactions and 6 genes.

1. Arsenate reductase (thioredoxin) (ASR2), EC 1.20.4.4
   Arsenate + Reduced thioredoxin → Arsenite + H2O + Oxidized thioredoxin  (cytosol)
   Genes: WP_041521697.1

2. CYSS2, EC 2.5.1.47
   O-Acetyl-L-serine + Thiosulfate → Acetate + S-Sulfo-L-cysteine  (cytosol)
   Genes: WP_041524789.1

3. SCYSSL (SCYSSL_1)
   2 Reduced glutathione + S-Sulfo-L-cysteine ⇌ L-Cysteine + Oxidized glutathione + H+ + Sulfite  (cytosol)

4. Biomass reaction (Growth)
   0.000215957 10-Formyltetrahydrofolate + 0.497466 L-Alanine + 0.000215957 S-Adenosyl-L-methionine + 0.286451 L-Arginine + 0.233442 L-Asparagine + 0.233442 L-Aspartate + 52.4155 ATP + 0.00504062 Calcium + 0.00504062 Chloride + 0.000557809 CoA + 9.68419e-05 Co2+ + 0.129292 CTP + 0.000686609 Cu2+ + 0.0886878 L-Cysteine + 0.0253397 DATP + 0.0261638 DCTP + 0.0261638 DGTP + 0.0253397 DTTP + 0.000215957 FAD + 0.00650293 Fe2+ + 0.00756142 Fe3+ + 0.254849 L-Glutamine + 0.254849 L-Glutamate + 0.59329 Glycine + 0.208303 GTP + 47.0666 H2O + 0.0917461 L-Histidine + 0.281354 L-Isoleucine + 0.189029 Potassium + 0.436303 L-Leucine + 0.332324 L-Lysine + 0.148832 L-Methionine + 0.00840103 Magnesium + 0.000215957 5,10-Methylenetetrahydrofolate + 0.000669178 Mn2+ + 9.68419e-05 Menaquinol 8 + 0.00177318 NAD+ + 0.000432883 NADP+ + 0.179414 L-Phenylalanine + 0.214074 L-Proline + 0.000215957 Pyridoxal 5'-phosphate + 0.000215957 Riboflavin + 0.208977 L-Serine + 0.004201 Sulfate + 0.000215957 5,6,7,8-Tetrahydrofolate + 0.000215957 Thiamine diphosphate + 0.245675 L-Threonine + 0.0550478 L-Tryptophan + 0.133541 L-Tyrosine + 0.0968419 Undecaprenyl-diphospho-N-acetylmuramoyl-(N-acetylglucosamine)-L-ala-D-glu-meso-2,6-diaminopimeloyl-D-ala-D-ala + 0.139553 UTP + 0.409798 L-Valine + 0.000330231 Zinc → 52.2462 ADP + 52.2462 H+ + 52.242 Phosphate + 0.749462 Diphosphate  (cytosol)

5. Glutaredoxin reductase (GRXR), EC 1.8.4.2
   Glutaredoxin (oxidized) + 2 Reduced glutathione → Glutaredoxin (reduced) + Oxidized glutathione  (cytosol)
   Genes: WP_041521776.1 or WP_041524799.1

6. 3-ketoacyl-CoA thiolase (KAT2), EC 2.3.1.9
   3-Oxohexanoyl-CoA + CoA → Acetyl-CoA + Butanoyl-CoA  (cytosol)
   Genes: WP_052481379.1

7. Hydroxymethylglutaryl CoA synthase (ir) (HMGCOASi), EC 2.3.3.10
   Acetoacetyl-CoA + Acetyl-CoA + H2O → CoA + H+ + Hydroxymethylglutaryl CoA  (cytosol)

8. 3-ketoacyl-CoA thiolase (KAT3), EC 2.3.1.9
   3-Oxooctanoyl-CoA + CoA → Acetyl-CoA + Hexanoyl-CoA (n-C6:0CoA)  (cytosol)
   Genes: WP_052481379.1

9. 3-ketoacyl-CoA thiolase (KAT4), EC 2.3.1.9
   3-Oxodecanoyl-CoA + CoA → Acetyl-CoA + Octanoyl-CoA (n-C8:0CoA)  (cytosol)
   Genes: WP_052481379.1

10. 3-ketoacyl-CoA thiolase (KAT5), EC 2.3.1.9
   3-Oxododecanoyl-CoA + CoA → Acetyl-CoA + Decanoyl-CoA (n-C10:0CoA)  (cytosol)
   Genes: WP_052481379.1

11. 3-ketoacyl-CoA thiolase (KAT6), EC 2.3.1.9
   3-Oxotetradecanoyl-CoA + CoA → Acetyl-CoA + Dodecanoyl-CoA (n-C12:0CoA)  (cytosol)
   Genes: WP_052481379.1

12. 3-ketoacyl-CoA thiolase (KAT7), EC 2.3.1.9
   3-Oxohexadecanoyl-CoA + CoA → Acetyl-CoA + Tetradecanoyl-CoA (n-C14:0CoA)  (cytosol)
   Genes: WP_052481379.1

13. Xylose isomerase (XYLI2i), EC 5.3.1.5
   D-Fructose → D-Glucose  (cytosol)
   Genes: WP_041522136.1

Genes: WP_041521697.1, WP_041524789.1, WP_041521776.1, WP_041524799.1, WP_052481379.1, WP_041522136.1